Pathway: Salmonella infection - Corvus brachyrhynchos (American crow)
KEGG pathway cbrc05132
Organism: Corvus brachyrhynchos (American crow) (Eukaryotes > Animals > Birds > Passeriformes)
Genes are placed on KEGG's reference pathway by orthology. The organism may not use every step.
Class: Human Diseases > Infectious disease: bacterial

[Genes]
  PODXL (103611377): podocalyxin [K06817]
  PTPRC (103612551): LOW QUALITY PROTEIN: receptor-type tyrosine-protein phosphatase [K06478; EC 3.1.3.48]
